# Glutathione metabolism - Bacillus thuringiensis serovar konkukian 97-27
KEGG pathway btk00480
Organism: Bacillus thuringiensis serovar konkukian 97-27 (Prokaryotes > Bacteria > Bacilli > Bacillus)
Genes are placed on KEGG's reference pathway by orthology. The organism may not use every step.
Class: Metabolism > Metabolism of other amino acids

Reactions:
  5-Oxoproline => L-Glutamate. ATP + 5-Oxoproline + 2 H2O <=> ADP + Orthophosphate + L-Glutamate (R00251, EC 3.5.2.9). Catalysed by 5-oxoprolinase (ATP-hydrolysing) subunit A: BT9727_2847.
  Glutathione => Glutathione disulfide. Hydrogen peroxide + 2 Glutathione <=> Glutathione disulfide + 2 H2O (R00274, EC 1.11.1.9). Catalysed by glutathione peroxidase: bsaA (BT9727_1950).
  Cys-Gly => Glycine + L-Cysteine. Cys-Gly + H2O <=> L-Cysteine + Glycine (R00899, EC 3.4.11.1, 3.4.13.-). Catalysed by leucyl aminopeptidase: pepA (BT9727_4633); dipeptidase D: pepD (BT9727_2284).
  R-S-Cysteinylglycine => S-Substituted L-cysteine + Glycine. R-S-Cysteinylglycine + H2O <=> S-Substituted L-cysteine + Glycine (R04951, EC 3.4.11.1, 3.4.13.-). Catalysed by leucyl aminopeptidase: pepA; dipeptidase D: pepD.
  NADP+ => NADPH. Isocitrate + NADP+ <=> 2-Oxoglutarate + CO2 + NADPH + H+ (R00267, EC 1.1.1.42). Catalysed by isocitrate dehydrogenase: citC (BT9727_4322).
  NADP+ => NADPH. 6-Phospho-D-gluconate + NADP+ <=> D-Ribulose 5-phosphate + CO2 + NADPH + H+ (R01528, EC 1.1.1.44). Catalysed by 6-phosphogluconate dehydrogenase: gntZ (BT9727_0159), gnd (BT9727_3164).
  NADP+ => NADPH. beta-D-Glucose 6-phosphate + NADP+ <=> D-Glucono-1,5-lactone 6-phosphate + NADPH + H+ (R02736, EC 1.1.1.363, 1.1.1.49). Catalysed by glucose-6-phosphate 1-dehydrogenase: zwf (BT9727_3166).
  Putrescine => Spermidine. S-Adenosylmethioninamine + Putrescine <=> 5'-Methylthioadenosine + Spermidine (R01920, EC 2.5.1.16). Catalysed by spermidine synthase: speE (BT9727_4890), speE (BT9727_5051).
  Cadaverine => Aminopropylcadaverine. S-Adenosylmethioninamine + Cadaverine <=> 5'-Methylthioadenosine + Aminopropylcadaverine (R08359, EC 2.5.1.16). Catalysed by spermidine synthase: speE.

Compounds on the reference map, across all species:
NADPH; NADP+; Acetyl-CoA; L-Glutamate; Glycine; Glutathione; Ascorbate; L-Ornithine; L-Cysteine; Glutathione disulfide; Putrescine; L-Amino acid; Spermidine; gamma-L-Glutamyl-L-cysteine; Spermine; RX; Cys-Gly; Cadaverine; 5-Oxoproline; Trypanothione; R-S-Glutathione; Trypanothione disulfide; Bis-gamma-glutamylcystine; (5-L-Glutamyl)-L-amino acid; Dehydroascorbate; S-Substituted L-cysteine; S-Substituted N-acetyl-L-cysteine; R-S-Cysteinylglycine; Glutathionylspermidine; Glutathionylspermine; Bis(glutathionyl)spermine; Bis(glutathionyl)spermine disulfide; Aminopropylcadaverine; Glutathionylaminopropylcadaverine; Homotrypanothione; Homotrypanothione disulfide; Tryparedoxin; Tryparedoxin disulfide

Related pathways:
  Arginine biosynthesis; Alanine, aspartate and glutamate metabolism; Cysteine and methionine metabolism; Taurine and hypotaurine metabolism; Cyanoamino acid metabolism
